Pathway: DNA replication - Nocardia wallacei
KEGG pathway nwl03030
Organism: Nocardia wallacei (Prokaryotes > Bacteria > Actinomycetota > Nocardia)
Derived from the reference map by orthology, which does not show that the pathway is active here.
Class: Genetic Information Processing > Replication and repair

A complex network of interacting proteins and enzymes is required for DNA replication. Generally, DNA replication follows a multistep enzymatic pathway. At the DNA replication fork, a DNA helicase (DnaB or MCM complex) precedes the DNA synthetic machinery and unwinds the duplex parental DNA in cooperation with the SSB or RPA. On the leading strand, replication occurs continuously in a 5 to 3 direction, whereas on the lagging strand, DNA replication occurs discontinuously by synthesis and joining of short Okazaki fragments. In prokaryotes, the leading strand replication apparatus consists of a DNA polymerase (pol III core), a sliding clamp (beta), and a clamp loader (gamma delta complex). The DNA primase (DnaG) is needed to form RNA primers. Normally, during replication of the lagging-strand DNA template, an RNA primer is removed either by an RNase H or by the 5 to 3 exonuclease activity of DNA pol I, and the DNA ligase joins the Okazaki fragments. In eukaryotes, three DNA polymerases (alpha, delta, and epsilon) have been identified. DNA primase forms a permanent complex with DNA polymerase alpha. PCNA and RFC function as a clamp and a clamp loader. FEN 1 and RNase H1 remove the RNA from the Okazaki fragments and DNA ligase I joins the DNA.

Genes:
- NWFMUON74_48620: hypothetical protein [K02342; EC 2.7.7.7]
- NWFMUON74_29140: DNA-directed DNA polymerase [K02337; EC 2.7.7.7]
- NWFMUON74_47560: DNA-directed DNA polymerase [K02337; EC 2.7.7.7]
- NWFMUON74_02690: hypothetical protein [K02343; EC 2.7.7.7]
- NWFMUON74_03820: DNA polymerase [K02341; EC 2.7.7.7]
- NWFMUON74_53740: hypothetical protein [K02340; EC 2.7.7.7]
- dnaN (NWFMUON74_00010): DNA polymerase III subunit beta [K02338; EC 2.7.7.7]
- NWFMUON74_70360: replicative DNA helicase [K02314; EC 5.6.2.3]
- dnaG (NWFMUON74_52950): DNA primase [K02316; EC 2.7.7.101]
- NWFMUON74_55350: single-stranded DNA-binding protein [K03111]
- ssb (NWFMUON74_70330): single-stranded DNA-binding protein [K03111]
- NWFMUON74_72270: hypothetical protein [K03111]
- NWFMUON74_71190: hypothetical protein [K03469; EC 3.1.26.4]
- NWFMUON74_50020: putative phosphoglycerate mutase [K22316; EC 3.1.26.4, 3.1.3.73]
- NWFMUON74_21680: hypothetical protein [K03470; EC 3.1.26.4]
- NWFMUON74_46900: DNA polymerase I [K02335; EC 2.7.7.7]
- ligA_1 (NWFMUON74_19780): DNA ligase A [K01972; EC 6.5.1.2]
- ligA_2 (NWFMUON74_30130): DNA ligase [K01972; EC 6.5.1.2]
